EMBL GEMs Thermogemmatispora onikobensis NBRC 111776, a genome-scale metabolic model of Thermogemmatispora onikobensis NBRC 111776: subsystems with one or two reactions
The model file names no subsystems; reactions are grouped by the subsystem or pathway that their identifiers have in BiGG, VMH, KEGG or MetaCyc, so a group may be only a fragment of its pathway.

Glycolysis
1. Dehydrogluconokinase, EC 2.7.1.13
   ATP + 2 H+ + 2-Dehydro-D-gluconate => ADP + 6-Phospho-2-dehydro-D-gluconate  (cytosol)
   Genes: WP_084658054.1
2. Phosphogluconate 2 dehydrogenase, EC 1.1.1.43
   NADPH + 6-Phospho-2-dehydro-D-gluconate <=> 6-Phospho-D-gluconate + 2 H+ + NADP+  (cytosol)
   Genes: WP_069803842.1

Ubiquinone and other terpenoid-quinone biosynthesis
1. 2 succinyl 6 hydroxy 2 4 cyclohexadiene 1 carboxylate synthase, EC 2.2.1.9, 2.5.1.64, 4.1.1.71
   2-Oxoglutarate + H+ + Isochorismate => 2-Succinyl-6-hydroxy-2,4-cyclohexadiene-1-carboxylate + CO2 + Pyruvate  (cytosol)
   Genes: WP_069804967.1

Aromatic Acid Breakdown
1. HPA permease
   H+ [periplasm] + 3 Hydroxyphenylacetic acid [periplasm] => H+ [cytosol] + 3 Hydroxyphenylacetic acid [cytosol]
   Genes: WP_084659202.1
2. HPA monooxygenase, EC 1.14.14.9
   H+ + NADH + O2 + 3 Hydroxyphenylacetic acid => H2O + NAD+ + 3-4-Dihydroxyphenylacetate  (cytosol)

Benzoate degradation
1. 3-oxoadipyl-CoA thiolase, EC 2.3.1.174
   CoA + 3-Oxoadipyl-CoA => Acetyl-CoA + Succinyl-CoA  (cytosol)
   Genes: WP_069803795.1 or WP_069805295.1 or WP_069806121.1

Urea cycle and metabolism of amino groups
1. 4-Aminobutyraldehyde:NAD+ oxidoreductase, EC 1.2.1.3
   4-Aminobutanal + H2O + NADP+ => 4-Aminobutanoate + 2 H+ + NADPH  (cytosol)
   Genes: WP_069803901.1

Pentose and glucuronate interconversions
1. Alpha-N-arabinofuranosidase
   2 H2O + Alpha-L-Arabinan (3 subunits) => 3 L-Arabinose  (extracellular space)
   Genes: WP_084658445.1

Propanoate metabolism
1. Acetyl-CoA synthase (propionate), EC 6.2.1.17
   ATP + CoA + Propionate (n-C3:0) => AMP + Propanoyl-CoA + Diphosphate  (cytosol)
   Genes: WP_069803496.1

Alternate Carbon, Butanediol Metabolism
1. Acetoin dehydrogenase
   CoA + NAD+ + R Acetoin => Acetaldehyde + Acetyl-CoA + H+ + NADH  (cytosol)
   Genes: WP_069803198.1 and WP_069803998.1 and WP_069804653.1 and WP_069805002.1

Pyruvate Met
1. Acylphosphatase (2), EC 3.6.1.7
   Acetyl phosphate + H2O => Acetate + H+ + Phosphate  (cytosol)
   Genes: WP_069803553.1

Nucleotide Metabolism
1. Adenylate kinase (Inorganic triphosphate), EC 2.7.4.3
   AMP + Inorganic triphosphate <=> ADP + Diphosphate  (cytosol)
   Genes: WP_069805734.1
2. CTP synthase  NH3, EC 6.3.4.2
   ATP + Ammonium + UTP => ADP + CTP + 2 H+ + Phosphate  (cytosol)
   Genes: WP_069805617.1

Nucleotides
1. Adenylate kinase (d form)
   DAMP + DATP <=> 2 DADP  (cytosol)
   Genes: WP_069805734.1
2. Sulfate adenylyltransferase, EC 2.7.7.4
   ATP + H+ + Sulfate => Adenosine 5'-phosphosulfate + Diphosphate  (cytosol)
   Genes: WP_069805663.1

Thiamine metabolism
1. 4 amino 5 hydroxymethyl 2 methylpyrimidine synthetase
   5-amino-1-(5-phospho-D-ribosyl)imidazole + 2 H+ => 4-Amino-5-hydroxymethyl-2-methylpyrimidine + Glycolaldehyde + Phosphate  (cytosol)
   Genes: WP_069802962.1
2. Thiaminase, EC 3.5.99.2
   H2O + Thiamin => 4-Amino-5-hydroxymethyl-2-methylpyrimidine + 4-Methyl-5-(2-hydroxyethyl)-thiazole + H+  (cytosol)
   Genes: WP_069802979.1

Redox Metabolism
1. Aldehyde dehydrogenase  formaldehyde  NAD, EC 1.2.1.46
   Formaldehyde + H2O + NAD+ => Formate + 2 H+ + NADH  (cytosol)
   Genes: WP_069804329.1 or WP_084659065.1

Ubiquinone Biosynthesis
1. S-adenosylmethione:2-demthylmenaquinone methyltransferase (menaquinone 8)
   2-Demethylmenaquinone 8 + S-Adenosyl-L-methionine + H+ => S-Adenosyl-L-homocysteine + Menaquinol 8  (cytosol)
   Genes: WP_069805684.1

beta-Alanine metabolism
1. B alanine pyruvate aminotransferase, EC 2.6.1.18
   Beta-Alanine + Pyruvate <=> L-Alanine + Malonate semialdehyde  (cytosol)

Starch and sucrose metabolism
1. Beta-glucosidase, EC 3.2.1.74
   H2O + Cellobiose => 2 D-Glucose  (cytosol)
   Genes: WP_069806333.1
2. Maltose phosphorylase, EC 2.4.1.8
   Maltose + Phosphate => D-Glucose + Beta D Glucose 1 phosphate  (cytosol)

Butanoate metabolism
1. R R  butanediol dehydrogenase, EC 1.1.1.4
   NAD+ + R R 2 3 Butanediol <=> H+ + NADH + R Acetoin  (cytosol)
   Genes: WP_069804824.1
2. HCO3 equilibration reaction, EC 4.2.1.1
   CO2 + H2O <=> H+ + Bicarbonate  (cytosol)
   Genes: WP_084658965.1 (can also be spontaneous)

Coenzymes and prosthetic groups
1. Biotin synthase, EC 2.8.1.6
   Dethiobiotin + 2 Sulfur => Biotin + H+ + Hydrogen sulfide  (cytosol)
   Genes: WP_084658848.1

Aromatic Compounds Degradation, Toluene Pathway
1. Catechol 2 3 dioxygenase, EC 1.13.11.2
   O2 + Catechol => 2-Hydroxymuconate semialdehyde  (cytosol)
   Genes: WP_069801718.1
2. 2 hydroxymuconic semi aldehyde, EC 3.7.1.9
   H2O + 2-Hydroxymuconate semialdehyde => Formate + 2 H+ + 2-Oxopent-4-enoate  (cytosol)
   Genes: WP_069803321.1

Cellulose Metabolism
1. Celluase
   2 H2O + Cellulose (n=6 repeating units) => 3 Cellobiose  (cytosol)
2. Endoglucanase (beta-1,4 glc) (extracellular)
   124 H2O + Celluose (n=500 repeating units, beta-1,4 glc) => 125 Cellulose (n=4 repeating units)  (extracellular space)
   Genes: WP_084657887.1

Other Amino Acid Metabolism
1. D amino acid oxidase, EC 1.4.3.3
   D-Alanine + H2O + O2 => Hydrogen peroxide + Ammonium + Pyruvate  (cytosol)
   Genes: WP_069806077.1

Riboflavin metabolism
1. GTP cyclohydrolase II
   GTP + 3 H2O => Formate + 2 H+ + Diphosphate + 2 5 Diamino 6 hydroxy 4 5 phosphoribosylamino pyrimidine  (cytosol)
   Genes: WP_069802303.1
2. Diaminohydroxyphosphoribosylaminopyrimidine deaminase
   H+ + H2O + 2 5 Diamino 6 hydroxy 4 5 phosphoribosylamino pyrimidine => 5-Amino-6-(5'-phosphoribosylamino)uracil + Ammonium  (cytosol)
   Genes: WP_084657915.1

Polyprenyl Metabolism
1. Decaprenyl synthase, EC 2.5.1.91
   Farnesyl diphosphate + 7 Isopentenyl diphosphate => 7 Diphosphate + All trans Decaprenyl diphosphate  (cytosol)
   Genes: WP_084659117.1
2. Undecaprenyl-diphosphate synthase
   Isopentenyl diphosphate + All trans Decaprenyl diphosphate => Diphosphate + Undecaprenyl diphosphate  (cytosol)
   Genes: WP_084659117.1

Fatty acid synthesis
1. Fatty acid biosynthesis (n-C20:0)
   3 H+ + Malonyl-[acyl-carrier protein] + 2 NADPH + Octadecanoyl-ACP (n-C18:0ACP) => Acyl carrier protein + CO2 + H2O + 2 NADP+ + Eicosanoyl-ACP (n-C20:0)  (cytosol)

Methane metabolism
1. Formate dehydrogenase, EC 1.2.1.2
   Formate + NAD+ => CO2 + NADH  (cytosol)
   Genes: WP_069801994.1 and WP_069805218.1

Respiratory chain
1. FRDO, EC 1.18.1.2
   NADP+ + Reduced ferredoxin <=> H+ + NADPH + Oxidized ferredoxin  (cytosol)

Glycine, serine and threonine metabolism
1. Glycine-cleavage complex, EC 1.4.4.2
   Glycine + H+ + Lipoylprotein => CO2 + S Aminomethyldihydrolipoylprotein  (cytosol)
   Genes: WP_069804387.1 and WP_069804388.1

One carbon pool by folate
1. Glycine cleavage complex, EC 2.1.2.10
   5,6,7,8-Tetrahydrofolate + S Aminomethyldihydrolipoylprotein => 5,10-Methylenetetrahydrofolate + Ammonium + Dihydrolipolprotein  (cytosol)
   Genes: WP_069804389.1

Putative Transporters
1. 4-aminobutyrate/glutamate antiport
   4-Aminobutanoate [cytosol] + L-Glutamate [extracellular space] <=> L-Glutamate [cytosol] + 4-Aminobutanoate [extracellular space]
   Genes: WP_069804167.1

Purine metabolism
1. Gnnuc, EC 3.2.2.8
   Guanosine + H2O => Guanine + D-Ribose  (cytosol)
   Genes: WP_084659026.1
2. Nucleoside diphosphate kinase  ATPIDP, EC 2.7.4.6
   ATP + IDP => ADP + ITP  (cytosol)
   Genes: WP_069801296.1

Terpenoid backbone biosynthesis
1. Hydroxymethylglutaryl-CoA lyase, EC 4.1.3.4
   Hydroxymethylglutaryl CoA => Acetoacetate + Acetyl-CoA  (cytosol)
   Genes: WP_069805760.1

Citrate cycle (TCA cycle)
1. Isocitrate dehydrogenase (NAD), EC 1.1.1.41
   Isocitrate + NAD+ <=> 2-Oxoglutarate + CO2 + NADH  (cytosol)
   Genes: WP_069805098.1

Laminarine Metabolism
1. Laminarinase (extracellular)
   14 H2O + Laminarin (n=30 repeat units, beta -1,3 glc) => 15 Laminaribiose  (extracellular space)
   Genes: WP_084658469.1

ATP-driven transport
1. L-lysine transport via ABC system, EC 3.6.3.21
   ATP [cytosol] + H2O [cytosol] + L-Lysine [extracellular space] => ADP [cytosol] + H+ [cytosol] + L-Lysine [cytosol] + Phosphate [cytosol]
   Genes: WP_069805965.1
2. L-threonine transport via ABC system
   ATP [cytosol] + H2O [cytosol] + L-Threonine [extracellular space] => ADP [cytosol] + H+ [cytosol] + Phosphate [cytosol] + L-Threonine [cytosol]
   Genes: WP_069804180.1 and WP_069804181.1 and WP_069804945.1 and WP_069806166.1 and WP_084658967.1

Photosynthesis
1. Mehler reaction, EC 1.6.3.2
   H+ + NADPH + 0.5 O2 => H2O + NADP+  (cytosol)
   Genes: WP_069801251.1

Inositol phosphate metabolism
1. Myo Inositol 1 phosphate synthase, EC 5.5.1.4
   D-Glucose 6-phosphate => 1D-myo-Inositol 1-phosphate  (cytosol)
   Genes: WP_069805352.1

Nicotinate and nicotinamide metabolism
1. NAPRTase, EC 2.4.2.11
   H+ + Nicotinate + 5-Phospho-alpha-D-ribose 1-diphosphate => Nicotinate D-ribonucleotide + Diphosphate  (cytosol)
   Genes: WP_084658010.1

Other
1. Ammomnium proton dissociation
   H+ + Ammonia <=> Ammonium  (cytosol)
   Genes: none (spontaneous)

Biomass and maintenance functions
1. Nucleoside-triphosphatase (ATP), EC 3.6.4.9
   ATP + H2O => ADP + H+ + Phosphate  (cytosol)
   Genes: WP_069804230.1 or WP_069805332.1 or WP_069806291.1 or WP_084657882.1
2. ATP maintenance requirement, EC 3.6.1.15, 3.6.1.3, 3.6.1.5
   ATP + H2O => ADP + H+ + Phosphate  (cytosol)
   Genes: none (spontaneous)

TCA cycle
1. 2-oxoglutarate synthase (rev), EC 1.2.7.3
   2-Oxoglutarate + CoA + H+ + Oxidized ferredoxin => CO2 + Succinyl-CoA + Reduced ferredoxin  (cytosol)
   Genes: WP_069805667.1 and WP_069805668.1
2. Pyruvate dehydrogenase (dihydrolipoamide dehydrogenase) reversible, EC 1.8.1.4
   NAD+ + Dihydrolipoamide => H+ + NADH + Lipoamide  (cytosol)
   Genes: WP_069803998.1

Gluconeogenesis
1. Pyruvate dehydrogenase (lipoamide), EC 1.2.4.1
   H+ + Pyruvate + Lipoamide => CO2 + S-Acetyldihydrolipoamide  (cytosol)
2. Pyruvate dehydrogenase (dihydrolipoamide) reversible, EC 2.3.1.12
   CoA + S-Acetyldihydrolipoamide <=> Acetyl-CoA + Dihydrolipoamide  (cytosol)
   Genes: WP_069805002.1

NAD Metabolism
1. Purine nucleoside phosphorylase, EC 2.4.2.1
   Phosphate + N Ribosylnicotinamide C11H15N2O5 <=> H+ + Nicotinamide + Alpha-D-Ribose 1-phosphate  (cytosol)
   Genes: WP_069802866.1

Respiration
1. Polyphosphate kinase
   ATP + Diphosphate => ADP + Inorganic triphosphate  (cytosol)
   Genes: WP_069804453.1

CoA Biosynthesis
1. 4'-Phosphopantothenate:L-cysteine ligase, EC 6.3.2.5
   D-4'-Phosphopantothenate + ATP + L-Cysteine => N-((R)-4-Phosphopantothenoyl)-L-cysteine + AMP + H+ + Diphosphate  (cytosol)
   Genes: WP_084658950.1

Nucleotides and nucleic acids
1. Phosphoribosylaminoimidazole synthetase, EC 6.3.3.1
   ATP + 2-(Formamido)-N1-(5-phospho-D-ribosyl)acetamidine => ADP + 5-amino-1-(5-phospho-D-ribosyl)imidazole + H+ + Phosphate  (cytosol)
   Genes: WP_084658806.1
2. Uricase, EC 1.7.3.3
   2 H2O + O2 + Urate => Allantoin + CO2 + Hydrogen peroxide  (cytosol)

Calvin cycle/Pentose phosphate pathway
1. Phosphoribulokinase, EC 2.7.1.19
   ATP + D-Ribulose 5-phosphate => ADP + H+ + D-Ribulose 1,5-bisphosphate  (cytosol)
   Genes: WP_084659112.1

Vitamin B6 metabolism
1. Pyridoxine oxidase, EC 1.4.3.5
   O2 + Pyridoxine => Hydrogen peroxide + Pyridoxal  (cytosol)
   Genes: WP_069803250.1

Carbon fixation
1. Ribulose-bisphosphate carboxylase, EC 4.1.1.39
   O2 + D-Ribulose 1,5-bisphosphate => 2-Phosphoglycolate + 3-Phospho-D-glycerate + 2 H+  (cytosol)

PEP-dependent transporter
1. D-sorbitol transport via PEP:Pyr PTS
   Phosphoenolpyruvate [cytosol] + D-Sorbitol [extracellular space] => Pyruvate [cytosol] + D-Sorbitol 6-phosphate [cytosol]
   Genes: WP_052890245.1 and WP_081838919.1 and WP_084658874.1 and WP_084658877.1 and WP_084659150.1

Secondary transporters
1. D sorbitol transport in via proton symport
   H+ [extracellular space] + D-Sorbitol [extracellular space] => H+ [cytosol] + D-Sorbitol [cytosol]

Glycogen and sucrose metabolism
1. Sucrose phosphate synthase, EC 2.4.1.14
   D-Fructose 6-phosphate + UDPglucose => H+ + Sucrose 6-phosphate + UDP  (cytosol)
   Genes: WP_084658606.1

Alanine, aspartate and glutamate metabolism
1. Serine-pyruvate aminotransferase, EC 2.6.1.51
   Pyruvate + L-Serine <=> L-Alanine + Hydroxypyruvate  (cytosol)
   Genes: WP_084658168.1

Oxidoreduction of electron transfer metabolites
1. Succinyl-coA reductase (NADPH), EC 1.2.1.76
   H+ + NADPH + Succinyl-CoA <=> CoA + NADP+ + Succinic semialdehyde  (cytosol)
   Genes: WP_084657941.1

Sulfur Cysteine and methionine metabolism
1. Ferredoxin-sulfite reductase, EC 1.8.7.1
   8 H+ + Sulfite + 6 Reduced ferredoxin => 3 H2O + Hydrogen sulfide + 6 Oxidized ferredoxin  (cytosol)
   Genes: WP_084658058.1

Cofactor and Prosthetic Group Metabolism
1. Hydrogen peroxide reductase (thioredoxin), EC 1.11.1.16
   Hydrogen peroxide + Reduced thioredoxin => 2 H2O + Oxidized thioredoxin  (cytosol)
   Genes: WP_069801304.1 and WP_069802041.1

Tryptophan metabolism
1. Tryptophan transaminase, EC 2.6.1.27
   2-Oxoglutarate + L-Tryptophan <=> L-Glutamate + Indolepyruvate  (cytosol)
   Genes: WP_069801271.1 or WP_069805127.1 or WP_069805669.1 or WP_069805911.1

UREA CYCLE
1. Urease, EC 3.5.1.5
   2 H+ + H2O + Urea => CO2 + 2 Ammonium  (cytosol)
   Genes: WP_069804541.1 and WP_069804542.1 and WP_069804557.1